# RNA processing > ribonuclease activities > endoribonuclease (RNase Z)

Organism: Elaeis guineensis
Source: MapMan bin assignment (PLAZA 5.0)

Genes assigned to this bin (6):
- p5.00_sc00055_p0046
- p5.00_sc00039_p0097
- p5.00_sc00198_p0006
- p5.00_sc00001_p0445
- p5.00_sc00198_p0007
- p5.00_sc00104_p0088

Identifier: 16.6.1
Parent bin: RNA processing > ribonuclease activities
